Pantothenate/CoA biosynthesis in Mangrovibacillus cuniculi R1DC41

Genome GCF_015482585.1 (Bacilli); 7 of 13 orthologous groups present.

- PanB, Ketopantoate hydroxymethyltransferase (COG0413; EC 2.1.2.11): G8O30_RS06735 (WP_239674207.1, 279 aa)
  (6R)-5,10-methylene-5,6,7,8-tetrahydrofolate + 3-methyl-2-oxobutanoate + H2O = 2-dehydropantoate + (6S)-5,6,7,8-tetrahydrofolate
- PanE, Ketopantoate reductase (COG1893; EC 1.1.1.169): G8O30_RS04385 (WP_239673773.1, 292 aa)
  (R)-pantoate + NADP(+) = 2-dehydropantoate + NADPH + H(+)
- PanD, Aspartate 1-decarboxylase (COG0853; EC 4.1.1.11): G8O30_RS06725 (WP_239674205.1, 127 aa)
  L-aspartate + H(+) = beta-alanine + CO2
- PanC, Pantothenate synthetase (pantoate--beta-alanine ligase, AMP-forming) (COG0414; EC 6.3.2.1): G8O30_RS06730 (WP_239674206.1, 286 aa)
  (R)-pantoate + beta-alanine + ATP = (R)-pantothenate + AMP + diphosphate + H(+)
- CoaBC, Phosphopantothenoylcysteine synthetase (COG0452; EC 4.1.1.36;EC 6.3.2.5): G8O30_RS04625 (WP_239673819.1, 406 aa)
  N-[(R)-4-phosphopantothenoyl]-L-cysteine + H(+) = (R)-4'-phosphopantetheine + CO2; (R)-4'-phosphopantothenate + L-cysteine + CTP = N-[(R)-4-phosphopantothenoyl]-L-cysteine + CMP + diphosphate + H(+)
- CoaD, Phosphopantetheine adenylyltransferase (COG0669; EC 2.7.7.3): G8O30_RS04320 (WP_239673761.1, 162 aa)
  (R)-4'-phosphopantetheine + ATP + H(+) = 3'-dephospho-CoA + diphosphate
- CoaE, Dephospho-CoA kinase (COG0237; EC 2.7.1.24): G8O30_RS09545 (WP_239671858.1, 196 aa)
  3'-dephospho-CoA + ATP = ADP + CoA + H(+)
Not found in this genome: GadA (COG0076), aPPS (COG1701), CoaA (COG1072), PanK (COG5146), PoK (COG1829), CAB4 (COG1019)
